Organism: Gossypium hirsutum
Source: MapMan bin assignment (PLAZA 5.0)

Genes assigned to this bin (6):
Gohir.D08G188600, Gohir.D07G153100, Gohir.D03G163100, Gohir.A07G147100, Gohir.A08G170400, Gohir.A03G007900

MapMan bin: Vesicle trafficking > ER export trafficking > Coat protein II (COPII) coatomer machinery > coat protein recruiting > Sar1-GTPase-regulating protein (Sec16)
Identifier: 22.1.1.2.3
Parent bin: Vesicle trafficking > ER export trafficking > Coat protein II (COPII) coatomer machinery > coat protein recruiting
